A KEGG organism pathway
Organism: Leucobacter luti (Prokaryotes > Bacteria > Actinomycetota > Leucobacter)
Projected from a reference pathway through KEGG orthologs, so not all of it need apply to this organism.

## Reaction sequence 1 (genes listed for only part of it)
1. Tetrahydrofolate <=> 5,10-Methylenetetrahydrofolate. 5,10-Methylenetetrahydrofolate + Glycine + H2O <=> Tetrahydrofolate + L-Serine (R00945, EC 2.1.2.1). Catalysed by glycine hydroxymethyltransferase: K1X41_07445, K1X41_13800.
2. 5,10-Methylenetetrahydrofolate <=> 5,10-Methenyltetrahydrofolate. 5,10-Methylenetetrahydrofolate + NADP+ <=> 5,10-Methenyltetrahydrofolate + NADPH (R01220, EC 1.5.1.5). Catalysed by methylenetetrahydrofolate dehydrogenase (NADP+) / methenyltetrahydrofolate cyclohydrolase: K1X41_07440.
3. 5,10-Methenyltetrahydrofolate <=> 10-Formyltetrahydrofolate. 5,10-Methenyltetrahydrofolate + H2O <=> 10-Formyltetrahydrofolate + H+ (R01655, EC 3.5.4.9). Catalysed by methylenetetrahydrofolate dehydrogenase (NADP+) / methenyltetrahydrofolate cyclohydrolase: K1X41_07440.
4. 10-Formyltetrahydrofolate <=> Tetrahydrofolate. Reaction R00943. No gene is listed for this step.

## Further reactions
  5,10-Methylenetetrahydrofolate <=> Dihydrofolate. dUMP + 5,10-Methylenetetrahydrofolate <=> Dihydrofolate + dTMP (R02101, EC 2.1.1.45). Catalysed by thymidylate synthase: K1X41_04090.
  Dihydrofolate <=> Tetrahydrofolate. Tetrahydrofolate + NAD+ <=> Dihydrofolate + NADH + H+ (R00936, EC 1.5.1.3). Catalysed by dihydrofolate reductase: K1X41_04085.
  Dihydrofolate <=> Tetrahydrofolate. Tetrahydrofolate + NADP+ <=> Dihydrofolate + NADPH + H+ (R00939, EC 1.5.1.3). Catalysed by dihydrofolate reductase: K1X41_04085.
  5,10-Methylenetetrahydrofolate => 5-Methyltetrahydrofolate. 5-Methyltetrahydrofolate + NAD+ <=> 5,10-Methylenetetrahydrofolate + NADH + H+ (R07168, EC 1.5.1.54). Catalysed by methylenetetrahydrofolate reductase (NADH): K1X41_03900.
  Folinic acid => 5,10-Methenyltetrahydrofolate. ATP + Folinic acid + H+ <=> ADP + Orthophosphate + 5,10-Methenyltetrahydrofolate (R02301, EC 6.3.3.2). Catalysed by 5-formyltetrahydrofolate cyclo-ligase: K1X41_11930.
  5,10-Methenyltetrahydrofolate => Tetrahydrofolate. 5'-Phosphoribosylglycinamide + 5,10-Methenyltetrahydrofolate + H2O <=> 5'-Phosphoribosyl-N-formylglycinamide + Tetrahydrofolate (R04326, EC 2.1.2.2). Catalysed by phosphoribosylglycinamide formyltransferase 1: purN (K1X41_04840).
  10-Formyltetrahydrofolate => Tetrahydrofolate. 10-Formyltetrahydrofolate + H2O <=> Formate + Tetrahydrofolate (R00944, EC 3.5.1.10). Catalysed by formyltetrahydrofolate deformylase: purU (K1X41_07455).
  10-Formyltetrahydrofolate => Tetrahydrofolate. L-Methionyl-tRNA + 10-Formyltetrahydrofolate <=> Tetrahydrofolate + N-Formylmethionyl-tRNA (R03940, EC 2.1.2.9). Catalysed by methionyl-tRNA formyltransferase: K1X41_02600.
  10-Formyltetrahydrofolate <=> Tetrahydrofolate. 10-Formyltetrahydrofolate + 5'-Phosphoribosylglycinamide <=> Tetrahydrofolate + 5'-Phosphoribosyl-N-formylglycinamide (R04325, EC 2.1.2.2). Catalysed by phosphoribosylglycinamide formyltransferase 1: purN.
  10-Formyltetrahydrofolate <=> Tetrahydrofolate. 10-Formyltetrahydrofolate + 1-(5'-Phosphoribosyl)-5-amino-4-imidazolecarboxamide <=> Tetrahydrofolate + 1-(5'-Phosphoribosyl)-5-formamido-4-imidazolecarboxamide (R04560, EC 2.1.2.3). Catalysed by phosphoribosylaminoimidazolecarboxamide formyltransferase / IMP cyclohydrolase: purH (K1X41_04835).
  Folate => Tetrahydrofolate. Tetrahydrofolate + 2 NAD+ <=> Folate + 2 NADH + 2 H+ (R00937, EC 1.5.1.3). Catalysed by dihydrofolate reductase: K1X41_04085.
  Folate => Tetrahydrofolate. Tetrahydrofolate + 2 NADP+ <=> Folate + 2 NADPH + 2 H+ (R00940, EC 1.5.1.3). Catalysed by dihydrofolate reductase: K1X41_04085.
  Folate <=> Dihydrofolate. Dihydrofolate + NAD+ <=> Folate + NADH + H+ (R02235, EC 1.5.1.3). Catalysed by dihydrofolate reductase: K1X41_04085.
  Folate <=> Dihydrofolate. Dihydrofolate + NADP+ <=> Folate + NADPH + H+ (R02236, EC 1.5.1.3). Catalysed by dihydrofolate reductase: K1X41_04085.

This pathway is One carbon pool by folate - Leucobacter luti.
KEGG pathway llut00670
Class: Metabolism > Metabolism of cofactors and vitamins
